Organism: Streptomyces resistomycificus. Proteins placed by automatic annotation (unreviewed entries).

Other members. Genes: ADK37_12590 (A0A0L8LGJ4)

Pathway: xylan degradation (glycan degradation) in Streptomyces resistomycificus.
